A KEGG organism pathway
Organism: Ignatzschineria larvae (Prokaryotes > Bacteria > other Gammaproteobacteria > Ignatzschineria)
The steps and any description are KEGG's general ones. This genome's genes are matched to them by orthology.
Only part of this genome's gene assignments is listed here.

[Reaction sequence 1 (genes listed for only part of it)]
Step 1: Phosphoenolpyruvate + D-Erythrose 4-phosphate => 2-Dehydro-3-deoxy-D-arabino-heptonate 7-phosphate. Reaction R01826.
Step 2: 2-Dehydro-3-deoxy-D-arabino-heptonate 7-phosphate => 3-Dehydroquinate. 2-Dehydro-3-deoxy-D-arabino-heptonate 7-phosphate <=> 3-Dehydroquinate + Orthophosphate (R03083, EC 4.2.3.4). Catalysed by 3-dehydroquinate synthase: aroB (WMO13_06880).
Step 3: 3-Dehydroquinate <=> 3-Dehydroshikimate. 3-Dehydroquinate <=> 3-Dehydroshikimate + H2O (R03084, EC 4.2.1.10). Catalysed by 3-dehydroquinate dehydratase II: aroQ (WMO13_02495).
Step 4: 3-Dehydroshikimate <=> Shikimate. Reaction R02413.
Step 5: Shikimate => Shikimate 3-phosphate. Reaction R02412.
Step 6: Shikimate 3-phosphate <=> 5-O-(1-Carboxyvinyl)-3-phosphoshikimate. Phosphoenolpyruvate + Shikimate 3-phosphate <=> Orthophosphate + 5-O-(1-Carboxyvinyl)-3-phosphoshikimate (R03460, EC 2.5.1.19). Catalysed by 3-phosphoshikimate 1-carboxyvinyltransferase: aroA (WMO13_09730).
Step 7: 5-O-(1-Carboxyvinyl)-3-phosphoshikimate => Chorismate. 5-O-(1-Carboxyvinyl)-3-phosphoshikimate <=> Chorismate + Orthophosphate (R01714, EC 4.2.3.5). Catalysed by chorismate synthase: aroC (WMO13_03685).

[Reaction sequence 2]
Step 1: Chorismate <=> Prephenate (R01715, EC 5.4.99.5). Catalysed by chorismate mutase / prephenate dehydratase: pheA (WMO13_10320).
Step 2: Prephenate => Phenylpyruvate. Prephenate <=> Phenylpyruvate + H2O + CO2 (R01373, EC 4.2.1.51). Catalysed by chorismate mutase / prephenate dehydratase: pheA.
Step 3: Phenylpyruvate <=> L-Phenylalanine. L-Phenylalanine + 2-Oxoglutarate <=> Phenylpyruvate + L-Glutamate (R00694, EC 2.6.1.9). Catalysed by histidinol-phosphate aminotransferase: hisC (WMO13_03985).

[Further reactions]
Indoleglycerol phosphate <=> L-Tryptophan. L-Serine + Indoleglycerol phosphate <=> L-Tryptophan + D-Glyceraldehyde 3-phosphate + H2O (R02722, EC 4.2.1.20). Catalysed by tryptophan synthase alpha chain: trpA (WMO13_03625).
3-(4-Hydroxyphenyl)pyruvate <=> L-Tyrosine. L-Tyrosine + 2-Oxoglutarate <=> 3-(4-Hydroxyphenyl)pyruvate + L-Glutamate (R00734, EC 2.6.1.9). Catalysed by histidinol-phosphate aminotransferase: hisC.
L-Arogenate => L-Phenylalanine. L-Arogenate <=> L-Phenylalanine + H2O + CO2 (R00691, EC 4.2.1.51). Catalysed by chorismate mutase / prephenate dehydratase: pheA.
Indoleglycerol phosphate <=> Indole. Indoleglycerol phosphate <=> Indole + D-Glyceraldehyde 3-phosphate (R02340, EC 4.2.1.20). Catalysed by tryptophan synthase alpha chain: trpA.
Indole => L-Tryptophan. L-Serine + Indole <=> L-Tryptophan + H2O (R00674, EC 4.2.1.20). Catalysed by tryptophan synthase alpha chain: trpA.

Name of this pathway: Phenylalanine, tyrosine and tryptophan biosynthesis - Ignatzschineria larvae
KEGG pathway ilv00400
Class: Metabolism > Amino acid metabolism

[Modules complete in this genome]
Shikimate pathway, phosphoenolpyruvate + erythrose-4P => chorismate (M00022)
Phenylalanine biosynthesis, chorismate => phenylpyruvate => phenylalanine (M00024)
Tyrosine biosynthesis, chorismate => HPP => tyrosine (M00025)
